# Mycolic acid biosynthesis - Knoellia sp. S7-12
KEGG pathway kno00074
Organism: Knoellia sp. S7-12 (Prokaryotes > Bacteria > Actinomycetota > Knoellia)
Derived from the reference map by orthology, which does not show that the pathway is active here.
Only part of this genome's gene assignments is listed here.
Class: Metabolism > Lipid metabolism

[Reactions]
  Long-chain trans-2-enoyl-[acyl-carrier protein] => Long-chain acyl-[acyl-carrier protein]. Long-chain acyl-[acyl-carrier protein] + NAD+ <=> Long-chain trans-2-enoyl-[acyl-carrier protein] + NADH + H+ (R13261, EC 1.3.1.118). Catalysed by meromycolic acid enoyl-[acyl-carrier protein] reductase: fabI (V6K52_10020).
  Very-long-chain trans-2-enoyl-[acyl-carrier protein] => Very-long-chain acyl-[acyl-carrier protein]. Very-long-chain acyl-[acyl-carrier protein] + NAD+ <=> Very-long-chain trans-2-enoyl-[acyl-carrier protein] + NADH + H+ (R13265, EC 1.3.1.118). Catalysed by meromycolic acid enoyl-[acyl-carrier protein] reductase: fabI.
  Ultra-long-chain mono-unsaturated trans-2-enoyl-[acyl-carrier protein] => Ultra-long-chain mono-unsaturated acyl-[acyl-carrier protein]. Ultra-long-chain mono-unsaturated acyl-[acyl-carrier protein] + NAD+ <=> Ultra-long-chain mono-unsaturated trans-2-enoyl-[acyl-carrier protein] + NADH + H+ (R13269, EC 1.3.1.118). Catalysed by meromycolic acid enoyl-[acyl-carrier protein] reductase: fabI.
  Ultra-long-chain di-unsaturated trans-2-enoyl-[acyl-carrier protein] => Ultra-long-chain di-unsaturated acyl-[acyl-carrier protein]. Ultra-long-chain di-unsaturated acyl-[acyl-carrier protein] + NAD+ <=> Ultra-long-chain di-unsaturated trans-2-enoyl-[acyl-carrier protein] + NADH + H+ (R13273, EC 1.3.1.118). Catalysed by meromycolic acid enoyl-[acyl-carrier protein] reductase: fabI.
